RNA polymerase - Kangiella aquimarina
KEGG pathway kam03020
Organism: Kangiella aquimarina (Prokaryotes > Bacteria > other Gammaproteobacteria > Kangiella)
Derived from the reference map by orthology, which does not show that the pathway is active here.
Only part of this genome's gene assignments is listed here.
Class: Genetic Information Processing > Transcription

## Genes
  rpoA (SR900_12280): DNA-directed RNA polymerase subunit alpha [K03040; EC 2.7.7.6]
  rpoB (SR900_12440): DNA-directed RNA polymerase subunit beta [K03043; EC 2.7.7.6]
  rpoC (SR900_12435): DNA-directed RNA polymerase subunit beta' [K03046; EC 2.7.7.6]
  rpoZ (SR900_02815): DNA-directed RNA polymerase subunit omega [K03060; EC 2.7.7.6]
